A KEGG organism pathway
Organism: Planococcus rifietoensis (Prokaryotes > Bacteria > Bacilli > Planococcus)
Projected from a reference pathway through KEGG orthologs, so not all of it need apply to this organism.

Reactions:
  L-Glutamate => 2-Oxoglutarate. L-Glutamate + NAD+ + H2O <=> 2-Oxoglutarate + Ammonia + NADH + H+ (R00243, EC 1.4.1.2). Catalysed by glutamate dehydrogenase: AUC31_04065, AUC31_05815.
  Taurine => 5-L-Glutamyl-taurine. (5-L-Glutamyl)-peptide + Taurine <=> Peptide + 5-L-Glutamyl-taurine (R01687, EC 2.3.2.2). Catalysed by gamma-glutamyltranspeptidase / glutathione hydrolase: AUC31_11170.
  L-Alanine <=> Pyruvate. L-Alanine + NAD+ + H2O <=> Pyruvate + Ammonia + NADH + H+ (R00396, EC 1.4.1.1). Catalysed by alanine dehydrogenase: AUC31_03535.

This pathway is Taurine and hypotaurine metabolism - Planococcus rifietoensis.
KEGG pathway prt00430
Class: Metabolism > Metabolism of other amino acids
